A KEGG organism pathway
Organism: Methylocystis rosea (Prokaryotes > Bacteria > Alphaproteobacteria > Methylocystis)
Projected from a reference pathway through KEGG orthologs, so not all of it need apply to this organism.

[Reaction sequence 1]
1. Pyruvate => (S)-2-Acetolactate. (S)-2-Acetolactate + CO2 <=> 2 Pyruvate (R00226, EC 2.2.1.6). Catalysed by acetolactate synthase I/II/III large subunit: EHO51_01525, EHO51_15570; acetolactate synthase I/III small subunit: ilvN (EHO51_15575).
2. (S)-2-Acetolactate <=> 3-Hydroxy-3-methyl-2-oxobutanoic acid (R05071, EC 1.1.1.86). Catalysed by ketol-acid reductoisomerase: ilvC (EHO51_15580).
3. 3-Hydroxy-3-methyl-2-oxobutanoic acid <=> (R)-2,3-Dihydroxy-3-methylbutanoate. (R)-2,3-Dihydroxy-3-methylbutanoate + NADP+ <=> 3-Hydroxy-3-methyl-2-oxobutanoic acid + NADPH + H+ (R04440, EC 1.1.1.86). Catalysed by ketol-acid reductoisomerase: ilvC.
* Alternative to steps 2-3: (S)-2-Acetolactate => (R)-2,3-Dihydroxy-3-methylbutanoate. (R)-2,3-Dihydroxy-3-methylbutanoate + NADP+ <=> (S)-2-Acetolactate + NADPH + H+ (R04439, EC 1.1.1.86). Catalysed by ketol-acid reductoisomerase: ilvC.
4. (R)-2,3-Dihydroxy-3-methylbutanoate => 3-Methyl-2-oxobutanoic acid. (R)-2,3-Dihydroxy-3-methylbutanoate <=> 3-Methyl-2-oxobutanoic acid + H2O (R04441, EC 4.2.1.9). Catalysed by dihydroxy-acid dehydratase: EHO51_06580, ilvD (EHO51_19115).
5. 3-Methyl-2-oxobutanoic acid => L-Valine. L-Valine + 2-Oxoglutarate <=> 3-Methyl-2-oxobutanoic acid + L-Glutamate (R01214, EC 2.6.1.42). Catalysed by branched-chain amino acid aminotransferase: EHO51_07065.
6. New starting compound: 2-Oxobutanoate => (S)-2-Aceto-2-hydroxybutanoate. Pyruvate + 2-Oxobutanoate <=> (S)-2-Aceto-2-hydroxybutanoate + CO2 (R08648, EC 2.2.1.6). Catalysed by acetolactate synthase I/II/III large subunit: EHO51_01525, EHO51_15570; acetolactate synthase I/III small subunit: ilvN.
7. (S)-2-Aceto-2-hydroxybutanoate <=> (R)-3-Hydroxy-3-methyl-2-oxopentanoate (R05069, EC 1.1.1.86). Catalysed by ketol-acid reductoisomerase: ilvC.
8. (R)-3-Hydroxy-3-methyl-2-oxopentanoate <=> (R)-2,3-Dihydroxy-3-methylpentanoate. (R)-2,3-Dihydroxy-3-methylpentanoate + NADP+ <=> (R)-3-Hydroxy-3-methyl-2-oxopentanoate + NADPH + H+ (R05068, EC 1.1.1.86). Catalysed by ketol-acid reductoisomerase: ilvC.
9. (R)-2,3-Dihydroxy-3-methylpentanoate => (S)-3-Methyl-2-oxopentanoic acid. (R)-2,3-Dihydroxy-3-methylpentanoate <=> (S)-3-Methyl-2-oxopentanoic acid + H2O (R05070, EC 4.2.1.9). Catalysed by dihydroxy-acid dehydratase: EHO51_06580, ilvD.
10. (S)-3-Methyl-2-oxopentanoic acid => L-Isoleucine. L-Isoleucine + 2-Oxoglutarate <=> (S)-3-Methyl-2-oxopentanoic acid + L-Glutamate (R02199, EC 2.6.1.42). Catalysed by branched-chain amino acid aminotransferase: EHO51_07065.

[Reaction sequence 2]
1. 3-Methyl-2-oxobutanoic acid + Acetyl-CoA => alpha-Isopropylmalate. alpha-Isopropylmalate + CoA <=> Acetyl-CoA + 3-Methyl-2-oxobutanoic acid + H2O (R01213, EC 2.3.3.13). Catalysed by 2-isopropylmalate synthase: EHO51_04785, EHO51_14960.
2. alpha-Isopropylmalate <=> (2R,3S)-3-Isopropylmalate. alpha-Isopropylmalate <=> 2-Isopropylmaleate + H2O (R03968, EC 4.2.1.33). Catalysed by 3-isopropylmalate/(R)-2-methylmalate dehydratase large subunit: leuC (EHO51_07535); 3-isopropylmalate/(R)-2-methylmalate dehydratase small subunit: leuD (EHO51_14435). Then: (2R,3S)-3-Isopropylmalate <=> 2-Isopropylmaleate + H2O (R04001, EC 4.2.1.33). Catalysed by 3-isopropylmalate/(R)-2-methylmalate dehydratase large subunit: leuC; 3-isopropylmalate/(R)-2-methylmalate dehydratase small subunit: leuD.
3. (2R,3S)-3-Isopropylmalate => 4-Methyl-2-oxopentanoate. (2R,3S)-3-Isopropylmalate + NAD+ <=> (2S)-2-Isopropyl-3-oxosuccinate + NADH + H+ (R04426, EC 1.1.1.85). Catalysed by 3-isopropylmalate dehydrogenase: leuB (EHO51_13345). Then: 4-Methyl-2-oxopentanoate + CO2 <=> (2S)-2-Isopropyl-3-oxosuccinate (R01652). Non-enzymatic.

[Reaction sequence 3 (genes listed for only part of it)]
1. Pyruvate => (R)-2-Methylmalate. Reaction R07399. No gene is listed for this step.
2. (R)-2-Methylmalate => 2-Methylmaleate. (R)-2-Methylmalate <=> 2-Methylmaleate + H2O (R03896, EC 4.2.1.35). Catalysed by 3-isopropylmalate/(R)-2-methylmalate dehydratase large subunit: leuC; 3-isopropylmalate/(R)-2-methylmalate dehydratase small subunit: leuD.
3. 2-Methylmaleate => D-erythro-3-Methylmalate. 2-Methylmaleate + H2O <=> D-erythro-3-Methylmalate (R03898, EC 4.2.1.35). Catalysed by 3-isopropylmalate/(R)-2-methylmalate dehydratase large subunit: leuC; 3-isopropylmalate/(R)-2-methylmalate dehydratase small subunit: leuD.
4. D-erythro-3-Methylmalate => 2-Oxobutanoate. 2-Oxobutanoate + CO2 + NADH + H+ <=> D-erythro-3-Methylmalate + NAD+ (R00994, EC 1.1.1.85). Catalysed by 3-isopropylmalate dehydrogenase: leuB.

[Further reactions]
* L-Leucine <=> 4-Methyl-2-oxopentanoate. L-Leucine + 2-Oxoglutarate <=> 4-Methyl-2-oxopentanoate + L-Glutamate (R01090, EC 2.6.1.42). Catalysed by branched-chain amino acid aminotransferase: EHO51_07065.

The pathway described above: Valine, leucine and isoleucine biosynthesis - Methylocystis rosea
KEGG pathway mros00290
Class: Metabolism > Amino acid metabolism

[Modules complete in this genome]
* Valine/isoleucine biosynthesis, pyruvate => valine / 2-oxobutanoate => isoleucine (M00019)
* Leucine biosynthesis, 2-oxoisovalerate => 2-oxoisocaproate (M00432)
